Organism: Dethiobacter alkaliphilus AHT 1. Proteins placed by automatic annotation (unreviewed entries).

Member: purine-nucleoside phosphorylase (EC 2.4.2.1). Genes: DealDRAFT_2057 (C0GHU8)
  a purine D-ribonucleoside + phosphate = a purine nucleobase + alpha-D-ribose 1-phosphate [RHEA:19805]

Pathway: purine nucleoside salvage (purine metabolism) in Dethiobacter alkaliphilus AHT 1.
